Organism: Micromonas pusilla CCMP1545
Source: MpusillaCyc enzyme list, placed on PMN pathways by enzyme name (computationally predicted pathway/genome database)

Reaction steps:
1. 2 L-ascorbate + hydrogen peroxide => L-ascorbate + dehydroascorbate + 2 H2O (EC 1.11.1.11; spontaneous)
   enzyme: L-ascorbate peroxidase, encoded by MICPUC2.PG.C_100057, GW1.4.1176.1, GW1.5.711.1, MICPUC2.EUGENE.0000060173, MICPUC2.GENEWISE1PLUS.C_80135, GW1.5.342.1, MICPUC2.EUGENE.0000030318
2. dehydroascorbate + H2O + H+ => dehydroascorbate (bicyclic form) (spontaneous)
3. dehydroascorbate (bicyclic form) => 2,3-didehydro-L-gulonate + H+ (spontaneous)
   follows step 1
4. 2,3-didehydro-L-gulonate => 2-carboxy-L-xylonolactone (spontaneous)
5. 2-carboxy-L-xylonolactone + H2O => 2-carboxy-L-threo-pentonate + H+ (spontaneous)

Genes (7): MICPUC2.PG.C_100057, GW1.4.1176.1, GW1.5.711.1, MICPUC2.EUGENE.0000060173, MICPUC2.GENEWISE1PLUS.C_80135, GW1.5.342.1, MICPUC2.EUGENE.0000030318

The pathway described above is: L-ascorbate degradation V

Identifier: PWY-6959
Pathway class: L-Ascorbate Degradation
Evidence in the reference record: computational

Summary (from the reference record of this pathway):
Summary from MetaCyc:

General Background

L-ascorbate, also known as vitamin C, fulfils multiple essential roles in both plants and animals. Being a strong reducing agent, it functions as an antioxidant and a redox buffer. It is also a cofactor for several enzymes, which are involved in many important pathways, including collagen hydroxylation, carnitine biosynthesis, norepinephrine biosynthesis, and hormone and tyrosine metabolism. In plants L-ascorbate is also implicated in defense against pathogens and in control of plant growth and development. A significant proportion of a plant’s ascorbate is found in the apoplast (the aqueous solution permeating the cell walls) [PMID 15608627].

Under aerobic conditions L-ascorbate is oxidized in cells to dehydroascorbate (via the radical monodehydroascorbate radical), which can be recycled back to ascorbate by the ascorbate glutathione cycle. However, once formed, dehydroascorbate can be further broken down in vivo by irreversible reactions, escaping the ascorbate glutathione cycle.

Several pathways for the irreversible catabolism of ascorbate have been described. Facultatively aerobic bacteria such as Escherichia coli and Klebsiella pneumoniae degrade L-ascorbate by different pathways under aerobic and anaerobic conditions (see L-ascorbate degradation II (bacterial, aerobic) and L-ascorbate degradation I (bacterial, anaerobic)). The anaerobic pathway begins with phosphorylation of ascorbate (mediated by a PTS-type transporter), while the aerobic pathway proceeds via 2,3-didehydro-L-gulonate. Both pathways produce D-xylulose 5-phosphate, a centeral metabolite that is fed into the pentose phosphate pathway [PMID 18708499].

Plants from the Vitaceae family (e.g. grapes) metabolize ascorbate to L-tartrate via the intermediates 2-keto-L-gulonate and L-idonate (see pathway L-ascorbate degradation IV). The tartrate skeleton is derived from carbons 1-4 of L-ascorbate, indicating a cleavage between carbons 4 and 5 [PMID 16567629]. 

The geraniaceous plant Pelargonium crispum metabolizes ascorbate to L-tartrate and oxalate via a different pathway, with L-threonate, rather than L-idonate, as an intermediate (see pathway L-ascorbate degradation III). In this case the tartrate skeleton is derived from carbons 3-6 of L-ascorbate, indicating a cleavage between carbons 2 and 3 [PMID 15862089]. Grapes are also known to accumulate oxalate, and thus may be using both pathways to generate tartrate.

About This Pathway

2,3-didehydro-L-gulonate (DKG) is a well established degradation product of dehydroascorbate (DHA), although the pathway(s) it is involved in are not well characterized. A study of ascorbate degradation by human lens homogenates found that under non-oxidative conditions DHA was hydrolyzed to DKG, which was subsequently converted to oxalate and L-erythrulose [PMID 10727845]. These findings contradicted an earlier study of L-ascorbate degradation into oxalate in several plants, which found that DKG was a very poor substrate for oxalate production (although it is possible that the pathways differ among plants and animals) [PMID 16659288].

This pathway describes the findings of a careful study that evaluated the different chemical reactions involved in DHA catabolism in the plant apoplast [PMID 21846329]. The study determined that DHA is a branch point in ascorbate catabolism - under oxidative conditions it is oxidized to oxalate and its esters (see L-ascorbate degradation III), while under non-oxidative conditions it is hydrolyzed to DKG. The oxidation:hydrolysis ratio is determined by the concentration of reactive oxygen species. 

Under non-enzymatic, non-oxidative conditions, DKG was formed slowly and converted to 2-carboxy-L-xylonolactone, which was reversibly de-lactonized to 2-carboxy-L-threo-pentonate [PMID 21846329]. There was little evidence for enzyme activity in the catabolism of DKG. The presence of either L-ascorbate or hydrogen peroxide supressed the formation of 2-carboxy-L-xylonolactone, suggesting that DKG was diverted under these conditions to competing oxidative pathways.

The fact that the pathway proceeds non-enzymatically suggests that it may occur in the apoplast of most, if not all plants.
